Organism: [Bacteroides] pectinophilus ATCC 43243
Category: Metabolite Pathway / Metabolic
Propagated by homology from SMP0002110

Description
Sedoheptulose bisphospate bypass pathway demonstrates a series of reaction that form D-Erythrose 4-phosphate for pentose phosphate pathway and glycerone phosphate for glycolysis and pyruvate dehydrogenase pathway. D-Sedoheptulose 7-phosphate is obtained from pentose phosphate pathway, which later converted to sedoheptulose 1,7-bisphosphate via 6-phosphofructokinase-1. Fructose-bisphosphate aldolase class 2 catalyzes sedoheptulose 1,7-bisphosphate to form D-Erythrose 4-phosphate and pyruvate dehydrogenase.

Proteins
ATP-dependent 6-phosphofructokinase; Kinase; Fructose-bisphosphate aldolase; Pyruvate dehydrogenase

Genes in the diagram
pfkA, BACPEC_01353, BACPEC_00474

Compounds and other labels in the diagram
Adenosine diphosphate; Adenosine triphosphate; D-Erythrose 4-phosphate; D-Sedoheptulose 7-phosphate; Glycerone phosphate; Hydrogen Ion; Phosphate; Sedoheptulose 1,7-bisphosphate

Pathway: Sedoheptulose Bisphosphate Bypass (SMP0489718)